Lipid metabolism > glycerolipid metabolism > glycerolipid degradation > phospholipase activities > phospholipase A2 activities > phospholipase A2 (pPLA2-I)
Glycine max, MapMan bin assignment (MapMan store resource 533)

Identifier: 5.2.10.2.2.2
Parent bin: Lipid metabolism > glycerolipid metabolism > glycerolipid degradation > phospholipase activities > phospholipase A2 activities

Genes assigned to this bin (2):
- LOC100788345 (phospholipase A I)
- LOC100818519 (phospholipase A I)
